Amino sugar and nucleotide sugar metabolism - Kosakonia pseudosacchari
KEGG pathway kpse00520
Organism: Kosakonia pseudosacchari (Prokaryotes > Bacteria > Enterobacteria > Kosakonia)
Genes are placed on KEGG's reference pathway by orthology. The organism may not use every step.
Class: Metabolism > Glycan biosynthesis and metabolism

## UDP-MurNAc biosynthesis, Fru-6P => UDP-MurNAc (module M00995, complete in this genome)
Step 1: D-Fructose 6-phosphate => D-Glucosamine 6-phosphate. L-Glutamine + D-Fructose 6-phosphate <=> L-Glutamate + D-Glucosamine 6-phosphate (R00768, EC 2.6.1.16). Catalysed by glutamine---fructose-6-phosphate transaminase (isomerizing): glmS (IP581_23250).
Step 2: D-Glucosamine 6-phosphate <=> alpha-D-Glucosamine 1-phosphate. alpha-D-Glucosamine 1-phosphate <=> D-Glucosamine 6-phosphate (R02060, EC 5.4.2.10). Catalysed by phosphoglucosamine mutase: glmM (IP581_20540).
Step 3: alpha-D-Glucosamine 1-phosphate => N-Acetyl-alpha-D-glucosamine 1-phosphate. Acetyl-CoA + alpha-D-Glucosamine 1-phosphate <=> CoA + N-Acetyl-alpha-D-glucosamine 1-phosphate (R05332, EC 2.3.1.157). Catalysed by bifunctional UDP-N-acetylglucosamine pyrophosphorylase / glucosamine-1-phosphate N-acetyltransferase: glmU (IP581_23255).
Step 4: N-Acetyl-alpha-D-glucosamine 1-phosphate => UDP-N-acetyl-alpha-D-glucosamine. UTP + N-Acetyl-alpha-D-glucosamine 1-phosphate <=> Diphosphate + UDP-N-acetyl-alpha-D-glucosamine (R00416, EC 2.7.7.23). Catalysed by bifunctional UDP-N-acetylglucosamine pyrophosphorylase / glucosamine-1-phosphate N-acetyltransferase: glmU.
Step 5: UDP-N-acetyl-alpha-D-glucosamine => UDP-N-acetyl-3-(1-carboxyvinyl)-D-glucosamine. Phosphoenolpyruvate + UDP-N-acetyl-alpha-D-glucosamine <=> UDP-N-acetyl-3-(1-carboxyvinyl)-D-glucosamine + Orthophosphate (R00660, EC 2.5.1.7). Catalysed by UDP-N-acetylglucosamine 1-carboxyvinyltransferase: murA (IP581_20605).
Step 6: UDP-N-acetyl-3-(1-carboxyvinyl)-D-glucosamine => UDP-N-acetylmuramate. UDP-N-acetylmuramate + NAD+ <=> UDP-N-acetyl-3-(1-carboxyvinyl)-D-glucosamine + NADH + H+ (R03191, EC 1.3.1.98). Catalysed by UDP-N-acetylmuramate dehydrogenase: murB (IP581_01060). Alternatively: UDP-N-acetylmuramate + NADP+ <=> UDP-N-acetyl-3-(1-carboxyvinyl)-D-glucosamine + NADPH + H+ (R03192, EC 1.3.1.98). Catalysed by UDP-N-acetylmuramate dehydrogenase: murB.

## UDP-Glc biosynthesis, Glc => UDP-Glc (module M00549, complete in this genome)
Step 1: alpha-D-Glucose => alpha-D-Glucose 6-phosphate. ATP + alpha-D-Glucose <=> ADP + alpha-D-Glucose 6-phosphate (R01786, EC 2.7.1.2). Catalysed by glucokinase: glk (IP581_15945).
Step 2: alpha-D-Glucose 6-phosphate <=> D-Glucose 1-phosphate. D-Glucose 1-phosphate <=> alpha-D-Glucose 6-phosphate (R00959, EC 5.4.2.2). Catalysed by phosphoglucomutase: pgm (IP581_06615).
Step 3: D-Glucose 1-phosphate <=> UDP-glucose. UTP + D-Glucose 1-phosphate <=> Diphosphate + UDP-glucose (R00289, EC 2.7.7.9). Catalysed by UTP--glucose-1-phosphate uridylyltransferase: galU (IP581_12355), galF (IP581_14620).

## GDP-Man biosynthesis, Fru-6P => GDP-Man (module M01000, complete in this genome)
Step 1: D-Fructose 6-phosphate <=> D-Mannose 6-phosphate. D-Mannose 6-phosphate <=> D-Fructose 6-phosphate (R00772, EC 5.3.1.8). Catalysed by mannose-6-phosphate isomerase: manA (IP581_10350).
Step 2: D-Mannose 6-phosphate <=> D-Mannose 1-phosphate (R01818, EC 5.4.2.8). Catalysed by phosphomannomutase: cpsG (IP581_14650).
Step 3: D-Mannose 1-phosphate <=> GDP-mannose. GTP + D-Mannose 1-phosphate <=> Diphosphate + GDP-mannose (R00885, EC 2.7.7.13). Catalysed by mannose-1-phosphate guanylyltransferase: cpsB (IP581_14655).

## UDP-Gal biosynthesis, Gal => UDP-Gal (module M00554, complete in this genome)
Step 1: alpha-D-Galactose => alpha-D-Galactose 1-phosphate. ATP + alpha-D-Galactose <=> ADP + alpha-D-Galactose 1-phosphate (R01092, EC 2.7.1.6). Catalysed by galactokinase: galK (IP581_06865).
Step 2: alpha-D-Galactose 1-phosphate <=> UDP-alpha-D-galactose. UDP-glucose + alpha-D-Galactose 1-phosphate <=> D-Glucose 1-phosphate + UDP-alpha-D-galactose (R00955, EC 2.7.7.12). Catalysed by UDPglucose--hexose-1-phosphate uridylyltransferase: galT (IP581_06870).

## UDP-GlcA/GalA biosynthesis, UDP-Glc => UDP-GlcA => UDP-GalA (module M00999, complete in this genome)
Step 1: UDP-glucose => UDP-glucuronate. UDP-glucose + H2O + 2 NAD+ <=> UDP-glucuronate + 2 NADH + 2 H+ (R00286, EC 1.1.1.22). Catalysed by UDPglucose 6-dehydrogenase: ugd (IP581_14530).
Step 2: UDP-glucuronate <=> UDP-D-galacturonate (R01385, EC 5.1.3.6). Catalysed by UDP-glucuronate 4-epimerase: IP581_14525.

## UDP-Galf biosynthesis, UDP-Glc => UDP-Galf (module M01004, complete in this genome)
Step 1: UDP-glucose <=> UDP-alpha-D-galactose (R00291, EC 5.1.3.2). Catalysed by UDP-glucose 4-epimerase: galE (IP581_06875).
Step 2: UDP-alpha-D-galactose <=> UDP-alpha-D-galactofuranose (R00505, EC 5.4.99.9). Catalysed by UDP-galactopyranose mutase: glf (IP581_14545).

## Further reactions
- 1,6-Anhydro-N-acetyl-beta-muramate => N-Acetylmuramic acid 6-phosphate. ATP + 1,6-Anhydro-N-acetyl-beta-muramate + H2O <=> ADP + N-Acetylmuramic acid 6-phosphate (R12755, EC 2.7.1.170). Catalysed by anhydro-N-acetylmuramic acid kinase: anmK (IP581_10230).
- N-Acetyl-D-glucosamine => N-Acetyl-D-glucosamine 6-phosphate. ATP + N-Acetyl-D-glucosamine <=> ADP + N-Acetyl-D-glucosamine 6-phosphate (R01201, EC 2.7.1.59). Catalysed by N-acetylglucosamine kinase: nagK (IP581_09080).
- D-Glucosamine 6-phosphate => D-Fructose 6-phosphate. D-Glucosamine 6-phosphate + H2O <=> D-Fructose 6-phosphate + Ammonia (R00765, EC 3.5.99.6). Catalysed by glucosamine-6-phosphate deaminase: nagB (IP581_06560).
- UDP-N-acetyl-alpha-D-glucosamine <=> UDP-N-acetyl-D-mannosamine (R00420, EC 5.1.3.14). Catalysed by UDP-N-acetylglucosamine 2-epimerase (non-hydrolysing): wecB (IP581_00745).
- N-Acetyl-D-glucosamine 6-phosphate => D-Glucosamine 6-phosphate. N-Acetyl-D-glucosamine 6-phosphate + H2O <=> D-Glucosamine 6-phosphate + Acetate (R02059, EC 3.5.1.25). Catalysed by N-acetylglucosamine-6-phosphate deacetylase: nagA (IP581_06555).
- N-Acetyl-D-glucosamine => N-Acetyl-D-glucosamine 6-phosphate. Protein N(pi)-phospho-L-histidine + N-Acetyl-D-glucosamine <=> Protein histidine + N-Acetyl-D-glucosamine 6-phosphate (R05199, EC 2.7.1.193). Catalysed by sugar PTS system EIIA component: crr (IP581_16275); N-acetylglucosamine PTS system EIICBA or EIICB component: IP581_06565.
- Chitobiose => N-Acetyl-D-glucosamine. Chitobiose + H2O <=> 2 N-Acetyl-D-glucosamine (R00022, EC 3.2.1.52). Catalysed by beta-N-acetylhexosaminidase: nagZ (IP581_09020); hexosaminidase: IP581_02545, IP581_06585.
- N-Acetylmuramic acid 6-phosphate <=> N-Acetyl-D-glucosamine 6-phosphate. (R)-Lactate + N-Acetyl-D-glucosamine 6-phosphate <=> N-Acetylmuramic acid 6-phosphate + H2O (R08555, EC 4.2.1.126). Catalysed by N-acetylmuramic acid 6-phosphate etherase: murQ (IP581_02960), IP581_12950.
- N-Acetylmuramate => N-Acetylmuramic acid 6-phosphate. N-Acetylmuramate + Protein N(pi)-phospho-L-histidine <=> N-Acetylmuramic acid 6-phosphate + Protein histidine (R08559, EC 2.7.1.192). Catalysed by sugar PTS system EIIA component: crr; N-acetylmuramic acid PTS system EIICB component: murP (IP581_02955).
- alpha-D-Glucose 6-phosphate <=> beta-D-Fructose 6-phosphate (R02740, EC 5.3.1.9). Catalysed by glucose-6-phosphate isomerase: pgi (IP581_01365).
- alpha-D-Glucose 6-phosphate <=> D-Fructose 6-phosphate (R13199, EC 5.3.1.9). Catalysed by glucose-6-phosphate isomerase: pgi.
- D-Glucose 1-phosphate <=> ADP-glucose. ATP + D-Glucose 1-phosphate <=> Diphosphate + ADP-glucose (R00948, EC 2.7.7.27). Catalysed by glucose-1-phosphate adenylyltransferase: glgC (IP581_21630).
- D-Glucose 1-phosphate => dTDP-glucose. dTTP + D-Glucose 1-phosphate <=> Diphosphate + dTDP-glucose (R02328, EC 2.7.7.24). Catalysed by glucose-1-phosphate thymidylyltransferase: rfbA (IP581_14605).
- UDP-L-arabinose <=> UDP-L-arabinofuranose (R09009, EC 5.4.99.9). Catalysed by UDP-galactopyranose mutase: glf.
- D-Mannose => D-Mannose 6-phosphate. Protein N(pi)-phospho-L-histidine + D-Mannose <=> Protein histidine + D-Mannose 6-phosphate (R02630, EC 2.7.1.191). Catalysed by mannose PTS system EIIAB component: manX (IP581_13365); mannose PTS system EIIC component: IP581_13370; mannose PTS system EIID component: IP581_13375.
- D-Fructose => D-Fructose 6-phosphate. ATP + D-Fructose <=> ADP + D-Fructose 6-phosphate (R00760, EC 2.7.1.4). Catalysed by fructokinase: mak (IP581_04875), IP581_17735.
- D-Glucose => alpha-D-Glucose 6-phosphate. Protein N(pi)-phospho-L-histidine + D-Glucose <=> Protein histidine + alpha-D-Glucose 6-phosphate (R02738, EC 2.7.1.199). Catalysed by sugar PTS system EIIA component: crr; glucose PTS system EIICB or EIICBA component: ptsG (IP581_08990); maltose/glucose PTS system EIICB component: IP581_10340, IP581_16755; glucose PTS system EIICBA or EIICB component: IP581_05600.
- N-Acetyl-D-galactosamine => N-Acetyl-D-galactosamine 6-phosphate. N-Acetyl-D-galactosamine + Protein N(pi)-phospho-L-histidine <=> N-Acetyl-D-galactosamine 6-phosphate + Protein histidine (R08366, EC 2.7.1.-). Catalysed by N-acetylgalactosamine PTS system EIIA component: IP581_20325.
- D-Galactosamine => D-Galactosamine 6-phosphate. D-Galactosamine + Protein N(pi)-phospho-L-histidine <=> D-Galactosamine 6-phosphate + Protein histidine (R08367, EC 2.7.1.-). Catalysed by N-acetylgalactosamine PTS system EIIA component: IP581_20325; galactosamine PTS system EIIB component: agaB (IP581_20340); galactosamine PTS system EIIC component: agaC (IP581_20345); galactosamine PTS system EIID component: agaD (IP581_20350).

## Modules complete in this genome
- UDP-Glc biosynthesis, Glc => UDP-Glc (M00549)
- UDP-Gal biosynthesis, Gal => UDP-Gal (M00554)
- UDP-GlcNAc biosynthesis, prokaryotes, Fru-6P => UDP-GlcNAc (M00909)
- UDP-MurNAc biosynthesis, Fru-6P => UDP-MurNAc (M00995)
- UDP-GlcA/GalA biosynthesis, UDP-Glc => UDP-GlcA => UDP-GalA (M00999)
- UDP-Galf biosynthesis, UDP-Glc => UDP-Galf (M01004)
- GDP-Man biosynthesis, Fru-6P => GDP-Man (M01000)
